Organism: Candidatus Nitrosarchaeum limnium BG20. Proteins placed by automatic annotation (unreviewed entries).

Member: ribonucleoside-diphosphate reductase (EC 1.17.4.1). Genes: BG20_I2241 (S2E4Q4)
  a 2'-deoxyribonucleoside 5'-diphosphate + [thioredoxin]-disulfide + H2O = a ribonucleoside 5'-diphosphate + [thioredoxin]-dithiol [RHEA:23252]

Pathway: DNA replication (genetic information processing) in Candidatus Nitrosarchaeum limnium BG20.
